Cell cycle organisation > mitosis and meiosis > chromatin condensation > condensin I complex > component CAP-G
Glycine max, MapMan bin assignment (PLAZA 5.0)

Identifier: 13.3.1.2.2
Parent bin: Cell cycle organisation > mitosis and meiosis > chromatin condensation > condensin I complex

Genes assigned to this bin (2):
- LOC100812144 (condensin complex subunit 3)
- LOC100817677 (condensin complex subunit 3)
